KBase model GCF_001314225.1: Propanoate metabolism
Organism: Microbacterium sp. No. 7
10 reactions and 14 genes.
The model file names no subsystems; reactions are grouped by the subsystem or pathway that their identifiers have in BiGG, VMH, KEGG or MetaCyc, so a group may be only a fragment of its pathway.

- NAD + CoA + 3-Oxo-2-methylpropanoate <=> NADH + CO2 + Propionyl-CoA in the cytosol. 2-Methyl-3-oxopropanoate:NAD+ oxidoreductase (CoA-propanoylating) (EC 1.2.1.27), encoded by AOA12_RS18825 and AOA12_RS17045 and AOA12_RS17770. KEGG R00922.
- H2O + Oxaloacetate + Propionyl-CoA => CoA + H+ + 2-Methylcitrate in the cytosol. propanoyl-CoA:oxaloacetate C-propanoyltransferase (thioester-hydrolysing, 1-carboxyethyl-forming) (EC 2.3.3.5, 4.1.3.31), encoded by AOA12_RS19005. KEGG R00931.
- 2-Methylcitrate <=> H2O + cis-2-Methylaconitate in the cytosol. 2-Hydroxybutane-1,2,3-tricarboxylate hydro-lyase (EC 4.2.1.79), encoded by AOA12_RS19015 and AOA12_RS07575. KEGG R04424.
- Methylisocitrate <=> H2O + cis-2-Methylaconitate in the cytosol. (2S,3R)-3-Hydroxybutane-1,2,3-tricarboxylate hydro-lyase (EC 4.2.1.99), encoded by AOA12_RS11005. KEGG R04425.
- Phosphate + Propionyl-CoA <=> CoA + Propionyl phosphate in the cytosol. propanoyl-CoA:phosphate propanoyltransferase (EC 2.3.1.-, 2.3.1.222, 2.3.1.8), encoded by AOA12_RS05765. KEGG R00921.
- ATP + Propionate <=> ADP + Propionyl phosphate in the cytosol. ATP:propanoate phosphotransferase (EC 2.7.2.1, 2.7.2.15), encoded by AOA12_RS05770. KEGG R01353.
- ATP + CoA + Propionate <=> ADP + Phosphate + Propionyl-CoA in the cytosol. Propanoate:CoA ligase (ADP-forming) (EC 6.2.1.13), encoded by AOA12_RS05885 and AOA12_RS06980. KEGG R00920.
- Methylisocitrate <=> Pyruvate + Succinate in the cytosol. (2S,3R)-3-hydroxybutane-1,2,3-tricarboxylate pyruvate-lyase (succinate-forming) (EC 4.1.3.30), encoded by AOA12_RS20005 and AOA12_RS19010 and AOA12_RS00355. KEGG R00409.
- PPi + Propionyladenylate => ATP + Propionate in the cytosol. ATP:propanoate adenylyltransferase (EC 6.2.1.1, 6.2.1.17), encoded by AOA12_RS05885 and AOA12_RS06980. KEGG R01354.
- CoA + Propionyladenylate => AMP + H+ + Propionyl-CoA in the cytosol. Propionyladenylate:CoA propionyltransferase (EC 6.2.1.1, 6.2.1.17), encoded by AOA12_RS05885 and AOA12_RS06980. KEGG R00926.